Isopentenyl diphosphate biosynthesis via DXP pathway in Faecalicoccus pleomorphus

Class: Isoprenoid biosynthesis. Proteins placed by automatic annotation (unreviewed entries).

Sub-pathway: isopentenyl diphosphate from 1-deoxy-D-xylulose 5-phosphate
Step 1 of 6: 1-deoxy-D-xylulose-5-phosphate reductoisomerase (EC 1.1.1.267). Genes: dxr (NCTC11087_01262, A0A380LKJ3)
  2-C-methyl-D-erythritol 4-phosphate + NADP(+) = 1-deoxy-D-xylulose 5-phosphate + NADPH + H(+) [RHEA:13717]
Step 3 of 6: 4-(cytidine 5'-diphospho)-2-C-methyl-D-erythritol kinase (EC 2.7.1.148). Genes: ispE (NCTC11087_01783, A0A380LLT0)
  4-CDP-2-C-methyl-D-erythritol + ATP = 4-CDP-2-C-methyl-D-erythritol 2-phosphate + ADP + H(+) [RHEA:18437]
Step 4 of 6: 2-C-methyl-D-erythritol 2,4-cyclodiphosphate synthase (EC 4.6.1.12). Genes: ispF (NCTC11087_02005, A0A380LR57)
  4-CDP-2-C-methyl-D-erythritol 2-phosphate = 2-C-methyl-D-erythritol 2,4-cyclic diphosphate + CMP [RHEA:23864]
Step 5 of 6: (E)-4-hydroxy-3-methylbut-2-enyl-diphosphate synthase (flavodoxin) (EC 1.17.7.3). Genes: ispG (NCTC11087_00727, A0A380LJ24)
  (2E)-4-hydroxy-3-methylbut-2-enyl diphosphate + oxidized [flavodoxin] + H2O + 2 H(+) = 2-C-methyl-D-erythritol 2,4-cyclic diphosphate + reduced [flavodoxin] [RHEA:43604]
Step 6 of 6: 4-hydroxy-3-methylbut-2-enyl diphosphate reductase (EC 1.17.7.4). Genes: ispH (NCTC11087_00730, A0A380LM21)
  isopentenyl diphosphate + 2 oxidized [2Fe-2S]-[ferredoxin] + H2O = (2E)-4-hydroxy-3-methylbut-2-enyl diphosphate + 2 reduced [2Fe-2S]-[ferredoxin] + 2 H(+) [RHEA:24488]
  dimethylallyl diphosphate + 2 oxidized [2Fe-2S]-[ferredoxin] + H2O = (2E)-4-hydroxy-3-methylbut-2-enyl diphosphate + 2 reduced [2Fe-2S]-[ferredoxin] + 2 H(+) [RHEA:24825]
